S-adenosyl-L-methionine biosynthesis in Clostridium thermosuccinogenes

Class: Amino-acid biosynthesis. Proteins placed by automatic annotation (unreviewed entries).

Sub-pathway: S-adenosyl-L-methionine from L-methionine
Step 1 of 1: methionine adenosyltransferase (EC 2.5.1.6). Genes: metK (CDQ84_03780, A0A2K2FQE6)
  L-methionine + ATP + H2O = S-adenosyl-L-methionine + phosphate + diphosphate [RHEA:21080]
